JAK/STAT signaling and ARTD family members
Rattus norvegicus pathway, WikiPathways WP5528
This pathway was inferred from Homo sapiens pathway WP5528.gpml (WP5528_r140905) with a 88.0% conversion rate.
Classified as: diffuse large B-cell lymphoma; lung cancer; Jak-Stat signaling pathway; colon cancer; macrophage; ovarian cancer; splenocyte

Both PARP9 (ARTD9) and PARP14 are highly expressed and undergo increased ADP-ribosylation in IFNγ-stimulated THP-1 cells. Notably, PARP9 and PARP14 have opposing roles in macrophages, with PARP9 promoting anti-inflammatory effects and PARP14 enhancing proinflammatory responses, thus regulating macrophage activation. Additionally, the expression of PARP9 is controlled by the IFNγ-JAK2/STAT1-IRF1 signaling pathway, which is essential for the survival of cancer cells in diffuse large B-cell lymphoma (DLBCL) with an active host inflammatory response.

*Positive regulation*
In macrophages, the phosphorylation of STAT6 induced by IL-4 and the subsequent activation of anti-inflammatory genes depend on the activation of PARP14, which likely involves PARP14-mediated ADP-ribosylation of STAT6. The role of PARP14 in the ADP-ribosylation of STAT6 for gene activation presents a potential therapeutic target to mitigate the progression of allergic airway diseases.

PARP1 positively influences STAT6-dependent transcriptional activation. Reduced PARP1 levels lead to decreased STAT6 protein stability, resulting in lowered IL-5 expression in murine splenocytes. Moreover, excessive activation of PARP1, causing NAD+ depletion, is believed to contribute to the development of various cardiovascular diseases, such as atherosclerosis and cardiac hypertrophy.

In a phenylephrine-induced cardiac hypertrophy model, PARP1 and its enzymatic activity help retain phosphorylated STAT3 in the nucleus, extending its transcriptional activity independent of JAK2, which contributes to the hypertrophy phenotype.

PARP9, in association with its binding partner DTX3L, is involved in STAT1-mediated interferon signaling. The PARP9/DTX3L complex is a key factor regulating STAT1 transcriptional activity and enhances the host defense response following viral infection. In DLBCL, PARP9 stimulates the phosphorylation of both STAT1 isoforms, particularly promoting the nuclear accumulation of the transcriptionally repressive STAT1β isoform. PARP9, together with STAT1β, inhibits the expression of the tumor suppressor IRF1, while enhancing the expression of proto-oncogenes such as IRF2 and BCL6. In this context, PARP9 suppresses the anti-proliferative and pro-apoptotic IFNγ-STAT1-IRF1-p53 pathway, thereby promoting cell proliferation and survival in DLBCL.

*Negative regulation*

Viral infection triggers the expression of PARP11 (ARTD11), which mono-ADP-ribosylates the E3 ubiquitin ligase β-TrCP. This modification leads to the ubiquitination and degradation of IFNAR1, ultimately suppressing the IFN antiviral signaling pathway.

In response to influenza A viral infection, PARP1 transiently co-localizes with HA in the cytoplasm, mediating the degradation of IFNAR1 in an ADP-ribosylation-dependent manner.

In ovarian, lung, and colon cancer cell lines, PARP1 downregulates PD-L1 expression by ADP-ribosylating STAT3, which decreases its phosphorylation. This contrasts with the positive regulation of STAT3 described earlier, highlighting the context-dependent regulation of STAT3 by PARP1.

Steps of the pathway:
- JAK -> STAT
- STAT -> Stat4
- STAT -> Stat3
- STAT -> Stat6
- Stat4 <-> Parp14 (dashed line)
- Stat4 -> 2xStat4 complex
- 2xStat4 complex -> 2xStat4 complex
- Stat3 -> 2xStat3 complex
- 2xStat3 complex -> 2xStat3 complex
- Stat6 -> 2xStat6 complex
- 2xStat6 complex -> 2xStat6 complex
- Parp11 -> RBX1:Skp1:Cul1:Btrc complex
- RBX1:Skp1:Cul1:Btrc complex -> STAT
- Hemagglutinin:Parp1 complex -> RBX1:Skp1:Cul1:Btrc complex
- Parp14 -> Stat6
- Parp14 [nucleus] -> 2xStat3 complex
- Dtx3l:Parp9 complex -> 2xStat4 complex
- Parp1 [nucleus] -> 2xStat6 complex
- Parp14 [nucleus] -> (Hdac2, HDAC3)
- (Hdac2, HDAC3) -> 2xStat6 complex
- Parp1 [nucleus] -> 2xStat3 complex

Gene products (14): Stat4, Stat3, Stat6, Hdac2, Dtx3l, Hdac3, Rbx1, Skp1, Cul1, Btrc, Parp14, Parp1, Parp11, Parp9

Linked pathways: NF-kB; JAK/STAT; Wnt/Beta-catenin; MAPK; AKT
Diagram labels: ARTD family members and signaling pathways; SCF-bTrCP
Notes on components:
- Hemagglutinin: "HA" originally
References:
- Boehi F et al. (2021) Interplay between ADP-ribosyltransferases and essential cell signaling pathways controls cellular responses. Cell Discov. PMID 34725336